Organism: Telmatocola sphagniphila SP2T, genome GCF_018398935.1 (Planctomycetota); 12 of 27 orthologous groups of one pathway present.

- FimT, Type IV pilus assembly protein FimT or FimU (COG4970): KIH39_RS10835 (WP_213499343.1, 182 aa)
- GspD, Type II/type III secretion systems/type IV pilus secretin GspD/PulD/PilQ/YscC/InvG/EscC/HrcC,GspD/ SctC family (COG1450): KIH39_RS10510 (WP_213499282.1, 1394 aa), KIH39_RS10805 (WP_213499337.1, 2114 aa)
- GspE, Type II secretion system/type IV pilus assembly ATPase GspE/PulE/PilB (COG2804): KIH39_RS05415 (WP_213498243.1, 569 aa), KIH39_RS10850 (WP_213499345.1, 564 aa), KIH39_RS18225 (WP_246539336.1, 653 aa), KIH39_RS18235 (WP_213494661.1, 569 aa)
- GspF, Type II secretion system/type IV pilus membrane platform protein GspF/PulF/PilC (COG1459): KIH39_RS10845 (WP_213499344.1, 402 aa), KIH39_RS11530 (WP_213499556.1, 344 aa), KIH39_RS18220 (WP_213494659.1, 412 aa)
- GspL, Type II secretion system/type IV pilus alignment protein GspL/PulL/PilM (COG4972): KIH39_RS26810 (WP_213499500.1, 855 aa)
- GspO, Type II secretion system/type IV prepilin peptidase GspO/PulO/PilD (COG1989): KIH39_RS17700 (WP_213494556.1, 375 aa)
- GspO, Type II secretion system/type IV prepilin peptidase GspO/PulO/PilD (COG2165): KIH39_RS01590 (WP_213500215.1, 357 aa), KIH39_RS01600 (WP_213500217.1, 357 aa), KIH39_RS01610 (WP_213497531.1, 351 aa), KIH39_RS01615 (WP_213497532.1, 387 aa), KIH39_RS04995 (WP_213498166.1, 345 aa), KIH39_RS05495 (WP_213498258.1, 355 aa), KIH39_RS06620 (WP_213498493.1, 348 aa), KIH39_RS08395 (WP_213498887.1, 197 aa), KIH39_RS09735 (WP_315852418.1, 350 aa), KIH39_RS12140 (WP_246539672.1, 290 aa), KIH39_RS14165 (WP_213493893.1, 558 aa), KIH39_RS14395 (WP_213493933.1, 329 aa), KIH39_RS14405 (WP_213493935.1, 329 aa), KIH39_RS15100 (WP_213500433.1, 296 aa), KIH39_RS15145 (WP_213494073.1, 285 aa), KIH39_RS15150 (WP_213494074.1, 293 aa), KIH39_RS16380 (WP_213494296.1, 340 aa), KIH39_RS16400 (WP_213494300.1, 345 aa), KIH39_RS16835 (WP_315852388.1, 346 aa), KIH39_RS16940 (WP_213494404.1, 343 aa), KIH39_RS17050 (WP_213494424.1, 310 aa), KIH39_RS17350 (WP_213494483.1, 370 aa), KIH39_RS17635 (WP_213494538.1, 299 aa), KIH39_RS18170 (WP_213494649.1, 303 aa), KIH39_RS18205 (WP_213494656.1, 391 aa), KIH39_RS18210 (WP_213494657.1, 399 aa), KIH39_RS18215 (WP_213494658.1, 374 aa), KIH39_RS18310 (WP_213494674.1, 296 aa), KIH39_RS19205 (WP_213494845.1, 367 aa), KIH39_RS19300 (WP_213494863.1, 303 aa), KIH39_RS19305 (WP_213494864.1, 263 aa), KIH39_RS19665 (WP_246539354.1, 345 aa), KIH39_RS20370 (WP_213495062.1, 352 aa), KIH39_RS20445 (WP_213495076.1, 323 aa), KIH39_RS20460 (WP_213495078.1, 354 aa), KIH39_RS20470 (WP_213495080.1, 331 aa), KIH39_RS20715 (WP_213495125.1, 288 aa), KIH39_RS20915 (WP_213495165.1, 316 aa), KIH39_RS21320 (WP_213500531.1, 342 aa), KIH39_RS21700 (WP_213495316.1, 299 aa), KIH39_RS21930 (WP_213495385.1, 151 aa), KIH39_RS22375 (WP_213500546.1, 293 aa), KIH39_RS22945 (WP_213495795.1, 371 aa), KIH39_RS23455 (WP_246539404.1, 354 aa), KIH39_RS23865 (WP_213496192.1, 350 aa), KIH39_RS24280 (WP_213496377.1, 339 aa), KIH39_RS25340 (WP_213496774.1, 364 aa), KIH39_RS25350 (WP_213496777.1, 368 aa), KIH39_RS26690 (WP_246539362.1, 338 aa), KIH39_RS26750 (WP_246539421.1, 266 aa)
- PulJ, Type II secretion system protein PulJ/XcpW (COG4795): KIH39_RS10825 (WP_213499341.1, 310 aa)
- PilF, Type IV pilus assembly pilotin PilF, contains TPR repeats (COG3063): KIH39_RS06830 (WP_213498531.1, 897 aa), KIH39_RS15180 (WP_213494079.1, 153 aa), KIH39_RS15185 (WP_213494080.1, 171 aa), KIH39_RS18865 (WP_213494780.1, 387 aa), KIH39_RS19350 (WP_213494872.1, 407 aa), KIH39_RS20430 (WP_213495073.1, 748 aa), KIH39_RS24465 (WP_213496452.1, 559 aa)
- PilT, Type IV pilus retraction ATPase PilT/PilU (COG2805): KIH39_RS05410 (WP_213498242.1, 396 aa), KIH39_RS18230 (WP_213494660.1, 400 aa), KIH39_RS19860 (WP_213494965.1, 361 aa)
- PilV, Type IV pilus minor pilin/pseudopilin PilV (COG4967): KIH39_RS10830 (WP_213499342.1, 190 aa), KIH39_RS18200 (WP_213494655.1, 418 aa)
- PilW, Type IV pilus minor pilin/pseudopilin PilW (COG4966): KIH39_RS18195 (WP_213494654.1, 557 aa)
Not found in this genome: EpsS (COG6003), GspC (COG3031), GspM (COG3166), GspN (COG6001), GspS (COG6002), ComE (COG4796), PilO (COG3167), FimV (COG3170), PilA (COG4969), PilE (COG4968), PilJ (COG6004), PilX (COG4726), PilY1 (COG3419), PilX2 (COG6006), PilY2 (COG6005)

Pathway or system: Type II secretion/Type IV pili.
